acetylene degradation in Paragemmobacter aquarius
Subsystem of Gemmobacter-aquarius (paromita98/RECONSTRUCTION-OF-GENOME-SCALE-METABOLIC-MODEL), a genome-scale metabolic model of Paragemmobacter aquarius. It holds 21 reactions and 3 genes.

reaction | equation | compartment | EC | gene rule | PMID
rxn00225_c0: ATP:acetate phosphotransferase | ATP + Acetate ⇌ ADP + Acetylphosphate | cytosol | 2.7.2.1 | NZ_CP028918_1_2435660_2434566 | -
rxn00173_c0: acetyl-CoA:phosphate acetyltransferase | Phosphate + Acetyl-CoA ⇌ CoA + Acetylphosphate | cytosol | 2.3.1.8 | - | -
rxn00543_c0: Ethanol:NAD+ oxidoreductase | NAD + Ethanol ⇌ H+ + NADH + Acetaldehyde | cytosol | 1.1.1.1 | - | -
rxn00171_c0: acetaldehyde:NAD+ oxidoreductase (CoA-acetylating) | NAD + CoA + Acetaldehyde ⇌ H+ + NADH + Acetyl-CoA | cytosol | 1.2.1.10 | - | -
rxn00763_c0: Glycerol:NAD+ oxidoreductase | NAD + Glycerol ⇌ H+ + NADH + D-Glyceraldehyde | cytosol | 1.1.1.21, 1.1.1.139 | NZ_CP028918_1_2975306_2974503 | -
rxn00869_c0: butanal:NAD+ oxidoreductase (CoA-acylating) | NAD + CoA + Butanal ⇌ H+ + NADH + Butyryl-CoA | cytosol | 1.2.1.10 | - | -
rxn01530_c0: Retinol:NAD+ oxidoreductase | NAD + Retinol ⇌ H+ + NADH + Retinal | cytosol | 1.1.1.105 | NZ_CP028918_1_379807_379010 | -
rxn01710_c0: Propane-1,3-diol:NAD+ 1-oxidoreductase | H+ + NADH + Propanal ⇌ NAD + Optal | cytosol | 1.1.1.1 | - | -
rxn01902_c0: Phenylethylalcohol:NAD+ oxidoreductase | NAD + 2-phenylethanol ⇌ H+ + NADH + alpha-Tolualdehyde | cytosol | 1.1.1.1 | - | -
rxn02996_c0: 4-Hydroxyphenylethanol:NAD+ oxidoreductase | NAD + Tyrosol ⇌ H+ + NADH + 4-Hydroxyphenylacetaldehyde | cytosol | 1.1.1.1 | - | -
rxn03282_c0: rxn03282 | NAD + 5beta-Cholestane-3alpha,7alpha,26-triol ⇌ H+ + NADH + 3alpha,7alpha-Dihydroxy-5beta-cholestan-26-al | cytosol | 1.1.1.1 | - | -
rxn03333_c0: 3,4-Dihydroxyphenylethyleneglycol:NAD+ oxidoreductase | NAD + 3,4-Dihydroxyphenylethyleneglycol ⇌ H+ + NADH + 3,4-Dihydroxymandelaldehyde | cytosol | 1.1.1.1 | - | -
rxn03955_c0: 3-Methylbutanol:NAD(P) oxidoreductase | NAD + Isoamyl alcohol ⇌ H+ + NADH + 3-Methylbutanal | cytosol | 1.1.1.1 | - | -
rxn04726_c0: 1-hydroxymethylnaphthalene:NAD+ oxidoreductase | NAD + 1-Naphthalenemethanol ⇌ H+ + NADH + 1-Naphthaldehyde | cytosol | 1.1.1.1 | - | -
rxn04736_c0: (2-naphthyl)methanol:NAD+ oxidoreductase | NAD + (2-Naphthyl)methanol ⇌ H+ + NADH + 2-Naphthaldehyde | cytosol | 1.1.1.1 | - | -
rxn04908_c0: Trichloroethanol:NAD+ oxidoreductase | H+ + NADH + Chloral hydrate → H2O + NAD + Trichloroethanol | cytosol | 1.1.1.1 | - | -
rxn11809_c0: alcophosphamide:NAD+ oxidoreductase | H+ + NADH + Aldophosphamide ⇌ NAD + Alcophosphamide | cytosol | 1.1.1.1 | - | -
rxn11834_c0: 2-phenyl-1,3-propanediol monocarbamate:NAD+ oxidoreductase | NAD + 2-Phenyl-1,3-propanediol monocarbamate ⇌ H+ + NADH + 3-Carbamoyl-2-phenylpropionaldehyde | cytosol | 1.1.1.1 | - | -
rxn11838_c0: 4-hydroxy-5-phenyltetrahydro-1,3-oxazin-2-one:NAD+ oxidoreductase | NAD + 4-Hydroxy-5-phenyltetrahydro-1,3-oxazin-2-one ⇌ H+ + NADH + 5-Phenyl-1,3-oxazinane-2,4-dione | cytosol | 1.1.1.1 | - | -
rxn14054_c0: trans-3-Chloro-2-propene-1-ol:NAD+ oxidoreductase | NAD + trans-3-Chloro-2-propene-1-ol ⇌ H+ + NADH + 3-Chloroallyl aldehyde | cytosol | 1.1.1.1 | - | -
rxn14089_c0: cis-3-Chloro-2-propene-1-ol:NAD+ oxidoreductase | NAD + cis-3-Chloro-2-propene-1-ol ⇌ H+ + NADH + cis-3-Chloroallyl aldehyde | cytosol | 1.1.1.1 | - | -

Genes: NZ_CP028918_1_2435660_2434566, NZ_CP028918_1_2975306_2974503, NZ_CP028918_1_379807_379010